Organism: Bos indicus. Proteins placed by automatic annotation (unreviewed entries).

Sub-pathway: pyridoxine 5'-phosphate from D-erythrose 4-phosphate
Step 3 of 5: phosphoserine transaminase (EC 2.6.1.52). Genes: PSAT1 (A0A6P5C939)
  O-phospho-L-serine + 2-oxoglutarate = 3-phosphooxypyruvate + L-glutamate [RHEA:14329]

Pathway: pyridoxine 5'-phosphate biosynthesis (cofactor biosynthesis) in Bos indicus.
